Pathway: Carotenoid biosynthesis - Nocardia otitidiscaviarum
KEGG pathway nod00906
Organism: Nocardia otitidiscaviarum (Prokaryotes > Bacteria > Actinomycetota > Nocardia)
Genes are placed on KEGG's reference pathway by orthology. The organism may not use every step.
Class: Metabolism > Metabolism of terpenoids and polyketides

Lycopene biosynthesis, geranylgeranyl-PP => lycopene (module M00097, complete in this genome):
1) Geranylgeranyl diphosphate => Prephytoene diphosphate. 2 Geranylgeranyl diphosphate <=> Diphosphate + Prephytoene diphosphate (R02065, EC 2.5.1.32). Catalysed by 15-cis-phytoene synthase: FOH10_08325.
2) Prephytoene diphosphate => 15-cis-Phytoene. Prephytoene diphosphate <=> Diphosphate + 15-cis-Phytoene (R04218, EC 2.5.1.32). Catalysed by 15-cis-phytoene synthase: FOH10_08325.
3) 15-cis-Phytoene => 15,9'-dicis-Phytofluene. Reaction R09653. No gene is listed for this step.
4) 15,9'-dicis-Phytofluene => 9,15,9'-tricis-zeta-Carotene. Reaction R09654. No gene is listed for this step.
5) 9,15,9'-tricis-zeta-Carotene => 9,9'-dicis-zeta-Carotene. Reaction R09655. No gene is listed for this step.
6) 9,9'-dicis-zeta-Carotene => 7,9,9'-tricis-Neurosporene. Reaction R09656. No gene is listed for this step.
7) 7,9,9'-tricis-Neurosporene => 7,9,7',9'-tetracis-Lycopene. Reaction R09658. No gene is listed for this step.
8) 7,9,7',9'-tetracis-Lycopene => Lycopene. Reaction R07512. No gene is listed for this step.
9) From the product of step 2: 15-cis-Phytoene => all-trans-Phytofluene. 15-cis-Phytoene + Acceptor <=> all-trans-Phytofluene + Reduced acceptor (R09692, EC 1.3.99.28, 1.3.99.29, 1.3.99.31). Catalysed by phytoene desaturase: crtI (FOH10_08335).
10) all-trans-Phytofluene => all-trans-zeta-Carotene. all-trans-Phytofluene + Acceptor <=> all-trans-zeta-Carotene + Reduced acceptor (R04787, EC 1.3.99.28, 1.3.99.29, 1.3.99.31). Catalysed by phytoene desaturase: crtI.
11) all-trans-zeta-Carotene => all-trans-Neurosporene. all-trans-zeta-Carotene + Reduced acceptor + Oxygen <=> all-trans-Neurosporene + 2 H2O + Acceptor (R04798, EC 1.3.99.26, 1.3.99.28, 1.3.99.31). Catalysed by phytoene desaturase: crtI.
12) all-trans-Neurosporene => Lycopene. all-trans-Neurosporene + Reduced acceptor + Oxygen <=> Lycopene + Acceptor + 2 H2O (R04800, EC 1.3.99.26, 1.3.99.31). Catalysed by phytoene desaturase: crtI.

Zeaxanthin biosynthesis, lycopene => beta-carotene => zeaxanthin (module M01045, partly present):
1) Lycopene <=> gamma-Carotene (R05341, EC 5.5.1.19). Catalysed by lycopene beta-cyclase: FOH10_16225, FOH10_27095.
2) gamma-Carotene <=> beta-Carotene (R03824, EC 5.5.1.19). Catalysed by lycopene beta-cyclase: FOH10_16225, FOH10_27095.
3) beta-Carotene => beta-Cryptoxanthin. Reaction R07558. No gene is listed for this step.
4) beta-Cryptoxanthin => Zeaxanthin. Reaction R07559. No gene is listed for this step.

Further reactions:
  delta-Carotene <=> alpha-Carotene (R06962, EC 5.5.1.19). Catalysed by lycopene beta-cyclase: FOH10_16225, FOH10_27095.
  Prephytoene diphosphate => 15-cis-Phytoene. Prephytoene diphosphate <=> all-trans-Phytoene + Diphosphate (R07270, EC 2.5.1.32). Catalysed by 15-cis-phytoene synthase: FOH10_08325.
  all-trans-Neurosporene <=> beta-Zeacarotene (R04801, EC 5.5.1.19). Catalysed by lycopene beta-cyclase: FOH10_16225, FOH10_27095.
  beta-Zeacarotene <=> 7,8-Dihydro-beta-carotene (R07856, EC 5.5.1.19). Catalysed by lycopene beta-cyclase: FOH10_16225, FOH10_27095.

Modules complete in this genome:
  Lycopene biosynthesis, geranylgeranyl-PP => lycopene (M00097)
